MapMan bin: Lipid metabolism > lipid degradation > fatty acid degradation > auxiliary degradation activities > dienoyl-CoA isomerase
Species: Quercus lobata
Database: MapMan bin assignment (PLAZA 5.0)
Identifier: 5.7.3.5.2
Parent bin: Lipid metabolism > lipid degradation > fatty acid degradation > auxiliary degradation activities

Genes assigned to this bin (1):
- DCI1 (delta(3,5),delta(2,4)-dienoyl-CoA isomerase 1)
